Sulfur relay system - Niallia taxi
KEGG pathway ntx04122
Organism: Niallia taxi (Prokaryotes > Bacteria > Bacilli > Niallia)
Genes are placed on KEGG's reference pathway by orthology. The organism may not use every step.
Class: Genetic Information Processing > Folding, sorting and degradation

Interactions and regulation (reference wiring, genes placed by orthology)
- Key: -> activation, -| inhibition, => induced expression, =| repressed expression, --- binding, -+- dissociation, ..> indirect effect, -/- lost interaction, ... state change.
- NQZ71_06860 [iscS]/NQZ71_07850 [iscS]/NQZ71_13625 [iscS] -> NQZ71_09530 [TST]
- NQZ71_06860 [iscS]/NQZ71_07850 [iscS]/NQZ71_13625 [iscS] -> NQZ71_20045 [tusA]
- NQZ71_03185 [moaD] --- NQZ71_03190 [moeB]
- NQZ71_03185 [moaD] -> NQZ71_03180 [MOCS2B]
- NQZ71_06860 [iscS]/NQZ71_07850 [iscS]/NQZ71_13625 [iscS] -> NQZ71_03190 [moeB]
- NQZ71_06860 [iscS]/NQZ71_07850 [iscS]/NQZ71_13625 [iscS] -> thiI
- thiI --- NQZ71_19035 [thiF]
- thiS -> NQZ71_19035 [thiF]

Genes
- NQZ71_06860: cysteine desulfurase [K04487; EC 2.8.1.7]
- NQZ71_07850: cysteine desulfurase [K04487; EC 2.8.1.7]
- NQZ71_13625: IscS subfamily cysteine desulfurase [K04487; EC 2.8.1.7]
- NQZ71_09530: sulfurtransferase [K01011; EC 2.8.1.1, 2.8.1.2]
- NQZ71_20045: sulfurtransferase TusA family protein [K04085; EC 2.8.1.-]
- mnmA (NQZ71_07855): tRNA 2-thiouridine(34) synthase MnmA [K00566; EC 2.8.1.13]
- NQZ71_03180: molybdenum cofactor biosynthesis protein MoaE [K03635; EC 2.8.1.12]
- moaA (NQZ71_17505): GTP 3',8-cyclase MoaA [K03639; EC 4.1.99.22]
- NQZ71_03185: MoaD/ThiS family protein [K03636]
- NQZ71_03190: MoeB/ThiF family adenylyltransferase [K21029; EC 2.7.7.80]
- moaC (NQZ71_00545): cyclic pyranopterin monophosphate synthase MoaC [K03637; EC 4.6.1.17]
- NQZ71_06930: MogA/MoaB family molybdenum cofactor biosynthesis protein [K03638; EC 2.7.7.75]
- thiI (NQZ71_06865): tRNA 4-thiouridine(8) synthase ThiI [K03151; EC 2.8.1.4]
- thiS (NQZ71_19045): sulfur carrier protein ThiS [K03154]
- NQZ71_19035: ThiF family adenylyltransferase [K03148; EC 2.7.7.73]
